A KEGG organism pathway
Organism: Pseudomonas monsensis (Prokaryotes > Bacteria > other Gammaproteobacteria > Pseudomonas)
Derived from the reference map by orthology, which does not show that the pathway is active here.

Reactions:
* Malonyl-CoA + Acyl-carrier protein => Malonyl-[acyl-carrier protein]. Malonyl-CoA + Acyl-carrier protein <=> CoA + Malonyl-[acyl-carrier protein] (R01626, EC 2.3.1.39). Catalysed by [acyl-carrier-protein] S-malonyltransferase: fabD (HV782_021205).
* Apo-[acyl-carrier protein] => Acyl-carrier protein. CoA + Apo-[acyl-carrier protein] <=> Adenosine 3',5'-bisphosphate + Acyl-carrier protein (R01625, EC 2.7.8.7). Catalysed by enterobactin synthetase component D / holo-[acyl-carrier protein] synthase: HV782_021655.

Other genes on the map:
* acpP (HV782_021195): acyl carrier protein [K02078]

This pathway is Mycolic acid biosynthesis - Pseudomonas monsensis.
KEGG pathway pmoe00074
Class: Metabolism > Lipid metabolism
